Organism: Companilactobacillus versmoldensis DSM 14857 = KCTC 3814. Proteins placed by automatic annotation (unreviewed entries).

Sub-pathway: L-asparagine from L-aspartate (ammonia route)
Step 1 of 1: aspartate--ammonia ligase (EC 6.3.1.1). Genes: asnA (FC27_GL000528, A0A0R1SBN2)
  L-aspartate + NH4(+) + ATP = L-asparagine + AMP + diphosphate + H(+) [RHEA:11372]

Pathway: L-asparagine biosynthesis (amino-acid biosynthesis) in Companilactobacillus versmoldensis DSM 14857 = KCTC 3814.
